Citric Acid Cycle in Chromohalobacter japonicus CJ
Subsystem of EMBL GEMs Chromohalobacter japonicus CJ, a genome-scale metabolic model of Chromohalobacter japonicus CJ. It holds 13 reactions and 20 genes.
The model file names no subsystems; reactions are grouped by the subsystem or pathway that their identifiers have in BiGG, VMH, KEGG or MetaCyc, so a group may be only a fragment of its pathway.

reaction | equation | compartment | EC | gene rule | PMID
AKGDb: Oxoglutarate dehydrogenase (dihydrolipoamide S-succinyltransferase) | Coenzyme A + S Succinyldihydrolipoamide -> Succinyl-CoA + Dihydrolipoamide | cytosol | 2.3.1.61 | WP_040244079.1 | -
SUCOAS: Succinyl-CoA synthetase (ADP-forming) | ATP + Coenzyme A + Succinate <-> ADP + Phosphate + Succinyl-CoA | cytosol | 6.2.1.5 | WP_040244074.1 and WP_040244076.1 | -
FUM: Fumarase | Fumarate + H2O <-> L-Malate | cytosol | 4.2.1.2 | WP_040241067.1 or WP_040242129.1 | -
MDH: Malate dehydrogenase | L-Malate + Nicotinamide adenine dinucleotide <-> H+ + Nicotinamide adenine dinucleotide - reduced + Oxaloacetate | cytosol | 1.1.1.37 | WP_040240999.1 or WP_040243531.1 | -
CS: Citrate synthase | Acetyl-CoA + H2O + Oxaloacetate -> Citrate + Coenzyme A + H+ | cytosol | 2.3.3.3 | WP_040244088.1 | -
ACONT: Aconitase | Citrate <-> Isocitrate | cytosol | 4.2.1.3 | WP_040242095.1 or WP_040243057.1 | -
ACONTb: Aconitase (half-reaction B, Isocitrate hydro-lyase) | Cis-Aconitate + H2O <-> Isocitrate | cytosol | 4.2.1.3 | WP_040242095.1 or WP_040242615.1 or WP_040243057.1 | -
ICDHyr: Isocitrate dehydrogenase (NADP) | Isocitrate + Nicotinamide adenine dinucleotide phosphate <-> 2-Oxoglutarate + CO2 + Nicotinamide adenine dinucleotide phosphate - reduced | cytosol | 1.1.1.42 | WP_040239505.1 | -
AKGDH: 2-Oxogluterate dehydrogenase | 2-Oxoglutarate + Coenzyme A + Nicotinamide adenine dinucleotide -> CO2 + Nicotinamide adenine dinucleotide - reduced + Succinyl-CoA | cytosol | 2.3.1.61 | WP_040244077.1 and WP_040244079.1 and WP_040244081.1 | -
ACONTa: Aconitase (half-reaction A, Citrate hydro-lyase) | Citrate <-> Cis-Aconitate + H2O | cytosol | 4.2.1.3 | WP_040242095.1 or WP_040242615.1 or WP_040243057.1 | -
CITL: Citrate lyase | Citrate -> Acetate + Oxaloacetate | cytosol | 4.1.3.6 | WP_040240136.1 | -
MDH2: Malate dehydrogenase (ubiquinone 8 as acceptor) | L-Malate + Ubiquinone-8 -> Oxaloacetate + Ubiquinol-8 | cytosol | - | WP_052444997.1 | -
SUCD1: Succinate dehydrogenase | Flavin adenine dinucleotide reduced + Fumarate -> Flavin adenine dinucleotide oxidized + Succinate | cytosol | 1.3.5.1 | WP_040244083.1 and WP_040244085.1 and WP_040244087.1 and WP_052445110.1 | -